L-proline biosynthesis in Hyphomonas beringensis

Class: Amino-acid biosynthesis. Proteins placed by automatic annotation (unreviewed entries).

Sub-pathway: L-glutamate 5-semialdehyde from L-glutamate
Step 1 of 2: glutamate 5-kinase (EC 2.7.2.11). Genes: proB (HY29_18070, A0A062U6W4), proB (HY29_01435, A0A062UAZ1)
  L-glutamate + ATP = L-glutamyl 5-phosphate + ADP [RHEA:14877]
Step 2 of 2: glutamate-5-semialdehyde dehydrogenase (EC 1.2.1.41). Genes: proA (HY29_01425, A0A062U3H0), proA (HY29_17080, A0A062UB96)
  L-glutamate 5-semialdehyde + phosphate + NADP(+) = L-glutamyl 5-phosphate + NADPH + H(+) [RHEA:19541]

Sub-pathway: L-proline from L-glutamate 5-semialdehyde
Step 1 of 1: pyrroline-5-carboxylate reductase (EC 1.5.1.2). Genes: proC (HY29_01430, A0A062U9B3)
  L-proline + NAD(+) = (S)-1-pyrroline-5-carboxylate + NADH + 2 H(+) [RHEA:14105]
  L-proline + NADP(+) = (S)-1-pyrroline-5-carboxylate + NADPH + 2 H(+) [RHEA:14109]
Step 1 of 1: pyrroline-5-carboxylate reductase (EC 1.5.1.2). Genes: proC (HY29_12555, A0A062UGW1)
  L-proline + NADP(+) = (S)-1-pyrroline-5-carboxylate + NADPH + 2 H(+) [RHEA:14109]
  L-proline + NAD(+) = (S)-1-pyrroline-5-carboxylate + NADH + 2 H(+) [RHEA:14105]
